Glycerolipid metabolism in unclassified Christensenellaceae-Catabacteriaceae (metagenomic species pangenome msp_1667)
Subsystem of Gut microbiome atlas model msp_1667, a genome-scale metabolic model of unclassified Christensenellaceae-Catabacteriaceae (metagenomic species pangenome msp_1667). It holds 9 reactions.
The model file names no subsystems; reactions are grouped by the subsystem or pathway that their identifiers have in BiGG, VMH, KEGG or MetaCyc, so a group may be only a fragment of its pathway.

reaction | equation | compartment | EC | gene rule | PMID
rxn00763: Glycerol:NAD+ oxidoreductase | NADH + H+ + D-Glyceraldehyde → NAD + Glycerol | cytosol | 1.1.1.1, 1.1.1.2, 1.1.1.21, 1.1.1.72 | - | -
rxn00765: Glycerol:NADP+ oxidoreductase | NADPH + H+ + D-Glyceraldehyde → NADP + Glycerol | cytosol | 1.1.1.1, 1.1.1.2, 1.1.1.21, 1.1.1.72 | - | -
rxn01286: D-Glyceraldehyde:NAD+ oxidoreductase | H2O + NAD + D-Glyceraldehyde → NADH + 2 H+ + Glycerate | cytosol | 1.2.1.3 | - | -
rxn05901: acyl-CoA:sn-glycerol-3-phosphate 1-O-acyltransferase | Glycerol-3-phosphate + Acyl-CoA → CoA + 1-Acyl-sn-glycerol 3-phosphate | cytosol | 2.3.1.15 | - | -
rxn06140: 1-acylglycerol-3-phosphate O-acyltransferase | 1-Acyl-sn-glycerol 3-phosphate + Acyl-CoA → CoA + 1,2-diacyl-sn-glycerol 3-phosphate | cytosol | 2.3.1.51 | - | -
rxn06217: 1,2-Diacyl-sn-glycerol acylhydrolase | H2O + 1,2-Diacyl-sn-glycerol → Carboxylic acid + H+ + Glyceride | cytosol | 3.1.1.3, 3.1.1.79 | - | -
rxn06219: UDPglucose:1,2-diacylglycerol 3-D-glucosyltransferase | UDP-glucose + 1,2-Diacyl-sn-glycerol ⇌ UDP + Glcbeta1->3acyl2Gro | cytosol | 2.4.1.157 | - | -
rxn06671: Diglucosyl diacylglycerol synthase | UDP-glucose + Glcbeta1->3acyl2Gro ⇌ UDP + Diglucosyl-diacylglycerol | cytosol | 2.4.1.- | - | -
rxn11609: Digalactosyl-diacylglycerol galactohydrolase | H2O + DGDG → Galactose + MGDG | cytosol | 3.2.1.22 | - | -